Arginine biosynthesis in Xiamenia xianingshaonis zg-886

Genome GCF_017945865.1 (Actinomycetota); 9 of 12 orthologous groups present.

- ArgA, N-acetylglutamate synthase (COG1246; EC 2.3.1.1): J7S26_RS03725 (WP_166338653.1, 151 aa)
- ArgJ, Glutamate N-acetyltransferase (ornithine transacetylase) (COG1364; EC 2.3.1.1;EC 2.3.1.35): J7S26_RS00960 (WP_261428649.1, 404 aa)
- ArgB, N-acetylglutamate kinase (COG0548; EC 2.7.2.8): J7S26_RS00965 (WP_165057309.1, 320 aa)
- ArgC, N-acetyl-gamma-glutamylphosphate reductase (COG0002; EC 1.2.1.38): J7S26_RS00955 (WP_166338181.1, 355 aa)
- ArgD, Acetylornithine aminotransferase (COG4992; EC 2.6.1.11;EC 2.6.1.17): J7S26_RS00970 (WP_166338176.1, 423 aa)
- ArgE, Acetylornithine deacetylase (COG0624; EC 3.5.1.16): J7S26_RS06945 (WP_166339520.1, 468 aa)
- ArgF, Ornithine carbamoyltransferase (COG0078; EC 2.1.3.3): J7S26_RS05010 (WP_165057434.1, 331 aa)
- ArgG, Argininosuccinate synthase (COG0137; EC 6.3.4.5): J7S26_RS00980 (WP_166338174.1, 426 aa)
- ArgH, Argininosuccinate lyase (COG0165; EC 4.3.2.1): J7S26_RS00985 (WP_166338172.1, 476 aa)
Not found in this genome: ArgD (COG0160), CarA (COG0505), CarB (COG0458)
